A KEGG organism pathway
Organism: Salicibibacter halophilus (Prokaryotes > Bacteria > Bacilli > Salicibibacter)
Projected from a reference pathway through KEGG orthologs, so not all of it need apply to this organism.

## Reaction sequence 1
1) UDP-glucose => UDP-glucuronate. UDP-glucose + H2O + 2 NAD+ <=> UDP-glucuronate + 2 NADH + 2 H+ (R00286, EC 1.1.1.22). Catalysed by UDPglucose 6-dehydrogenase: EPH95_12070.
2) UDP-glucuronate <=> UDP-D-galacturonate (R01385, EC 5.1.3.6). Catalysed by UDP-glucuronate 4-epimerase: EPH95_04065.

## Further reactions
- D-Glucuronolactone <=> D-Glucarate. D-Glucuronolactone + NAD+ + 2 H2O <=> D-Glucarate + NADH + H+ (R02957, EC 1.2.1.3). Catalysed by aldehyde dehydrogenase (NAD+): EPH95_06380, EPH95_14490.
- 2,5-Dioxopentanoate <=> 2-Oxoglutarate. 2,5-Dioxopentanoate + NADP+ + H2O <=> 2-Oxoglutarate + NADPH + H+ (R00264, EC 1.2.1.3). Catalysed by aldehyde dehydrogenase (NAD+): EPH95_06380, EPH95_14490.

This pathway is Ascorbate and aldarate metabolism - Salicibibacter halophilus.
KEGG pathway sale00053
Class: Metabolism > Carbohydrate metabolism

## Modules complete in this genome
- UDP-GlcA/GalA biosynthesis, UDP-Glc => UDP-GlcA => UDP-GalA (M00999)
